Glycine, serine and threonine metabolism - Floricoccus penangensis
KEGG pathway fpen00260
Organism: Floricoccus penangensis (Prokaryotes > Bacteria > Bacilli > Floricoccus)
Projected from a reference pathway through KEGG orthologs, so not all of it need apply to this organism.
Only part of this genome's gene assignments is listed here.
Class: Metabolism > Amino acid metabolism

Serine biosynthesis, glycerate-3P => serine (module M00020, partly present)
1) 3-Phospho-D-glycerate <=> 3-Phosphonooxypyruvate. Reaction R01513.
2) 3-Phosphonooxypyruvate <=> O-Phospho-L-serine. O-Phospho-L-serine + 2-Oxoglutarate <=> 3-Phosphonooxypyruvate + L-Glutamate (R04173, EC 2.6.1.52). Catalysed by phosphoserine aminotransferase: serC (KIW23_05400).
3) O-Phospho-L-serine => L-Serine. O-Phospho-L-serine + H2O <=> L-Serine + Orthophosphate (R00582, EC 3.1.3.3). Catalysed by phosphoserine phosphatase: serB (KIW23_08485).

Further reactions
* L-Serine => Pyruvate. L-Serine <=> Pyruvate + Ammonia (R00220, EC 4.3.1.17, 4.3.1.19). Catalysed by L-serine dehydratase: sdaAA (KIW23_01080), sdaAB (KIW23_01085); threonine dehydratase: ilvA (KIW23_10155).
* Dihydrolipoylprotein => Lipoylprotein. Dihydrolipoylprotein + NAD+ <=> Lipoylprotein + NADH + H+ (R03815, EC 1.8.1.4). Catalysed by dihydrolipoyl dehydrogenase: lpdA (KIW23_09465).
* L-Threonine => 2-Oxobutanoate. L-Threonine <=> 2-Oxobutanoate + Ammonia (R00996, EC 4.3.1.19). Catalysed by threonine dehydratase: ilvA.
* L-Serine => L-Tryptophan. L-Serine + Indoleglycerol phosphate <=> L-Tryptophan + D-Glyceraldehyde 3-phosphate + H2O (R02722, EC 4.2.1.20). Catalysed by tryptophan synthase alpha chain: trpA (KIW23_03310); tryptophan synthase beta chain: trpB (KIW23_03305).
* 2-Phospho-D-glycerate <=> 3-Phospho-D-glycerate (R01518, EC 5.4.2.11). Catalysed by 2,3-bisphosphoglycerate-dependent phosphoglycerate mutase: KIW23_09990.
